XMP biosynthesis via de novo pathway in Helicobacter ganmani

Class: Purine metabolism. Proteins placed by automatic annotation (unreviewed entries).

Sub-pathway: XMP from IMP
Step 1 of 1: IMP dehydrogenase (EC 1.1.1.205). Genes: guaB (CQA43_03145, A0A3D8IF79)
  IMP + NAD(+) + H2O = XMP + NADH + H(+) [RHEA:11708]
